A KEGG organism pathway
Organism: Thioclava nitratireducens (Prokaryotes > Bacteria > Alphaproteobacteria > Thioclava)
Genes are placed on KEGG's reference pathway by orthology. The organism may not use every step.

[Reaction sequence 1]
(1) Propanoyl-CoA => (S)-Methylmalonyl-CoA. ATP + Propanoyl-CoA + HCO3- <=> ADP + Orthophosphate + (S)-Methylmalonyl-CoA (R01859, EC 6.4.1.3). Catalysed by propionyl-CoA carboxylase alpha subunit: BMG03_13590; propionyl-CoA carboxylase beta subunit: BMG03_13610.
(2) (S)-Methylmalonyl-CoA <=> (R)-Methylmalonyl-CoA. (R)-Methylmalonyl-CoA <=> (S)-Methylmalonyl-CoA (R02765, EC 5.1.99.1). Catalysed by methylmalonyl-CoA/ethylmalonyl-CoA epimerase: BMG03_16295.
(3) (R)-Methylmalonyl-CoA <=> Succinyl-CoA (R00833, EC 5.4.99.2). Catalysed by methylmalonyl-CoA mutase: BMG03_13580.

[Reaction sequence 2 (genes listed for only part of it)]
(1) L-Leucine <=> 4-Methyl-2-oxopentanoate. L-Leucine + 2-Oxoglutarate <=> 4-Methyl-2-oxopentanoate + L-Glutamate (R01090, EC 2.6.1.42). Catalysed by branched-chain amino acid aminotransferase: BMG03_14560, BMG03_18195.
(2) 4-Methyl-2-oxopentanoate + Enzyme N6-(lipoyl)lysine => [Dihydrolipoyllysine-residue (2-methylpropanoyl)transferase] S-(3-methylbutanoyl)dihydrolipoyllysine. 4-Methyl-2-oxopentanoate + Thiamin diphosphate <=> 3-Methyl-1-hydroxybutyl-ThPP + CO2 (R07601, EC 1.2.4.4). Catalysed by 2-oxoisovalerate dehydrogenase E1 component: BMG03_09510. Then: 3-Methyl-1-hydroxybutyl-ThPP + Enzyme N6-(lipoyl)lysine <=> [Dihydrolipoyllysine-residue (2-methylpropanoyl)transferase] S-(3-methylbutanoyl)dihydrolipoyllysine + Thiamin diphosphate (R07602, EC 1.2.4.4). Catalysed by 2-oxoisovalerate dehydrogenase E1 component: BMG03_09510.
(3) [Dihydrolipoyllysine-residue (2-methylpropanoyl)transferase] S-(3-methylbutanoyl)dihydrolipoyllysine => 3-Methylbutanoyl-CoA + Enzyme N6-(dihydrolipoyl)lysine. Reaction R04097. No gene is listed for this step.
(4) Enzyme N6-(dihydrolipoyl)lysine => Enzyme N6-(lipoyl)lysine. Enzyme N6-(dihydrolipoyl)lysine + NAD+ <=> Enzyme N6-(lipoyl)lysine + NADH + H+ (R07618, EC 1.8.1.4). Catalysed by dihydrolipoyl dehydrogenase: BMG03_06615, BMG03_07570, BMG03_08915.
(5) From the product of step 3: 3-Methylbutanoyl-CoA => 3-Methylcrotonyl-CoA. 3-Methylbutanoyl-CoA + FAD <=> 3-Methylcrotonyl-CoA + FADH2 (R04095, EC 1.3.8.4). Catalysed by isovaleryl-CoA dehydrogenase: BMG03_08190.
(6) 3-Methylcrotonyl-CoA => 3-Methylglutaconyl-CoA. ATP + 3-Methylcrotonyl-CoA + HCO3- <=> ADP + Orthophosphate + 3-Methylglutaconyl-CoA (R04138, EC 6.4.1.4). Catalysed by 3-methylcrotonyl-CoA carboxylase alpha subunit: BMG03_08210; 3-methylcrotonyl-CoA carboxylase beta subunit: BMG03_08205.
(7) 3-Methylglutaconyl-CoA <=> (S)-3-Hydroxy-3-methylglutaryl-CoA. (S)-3-Hydroxy-3-methylglutaryl-CoA <=> 3-Methylglutaconyl-CoA + H2O (R02085, EC 4.2.1.18). Catalysed by methylglutaconyl-CoA hydratase: BMG03_08225.
(8) (S)-3-Hydroxy-3-methylglutaryl-CoA => Acetoacetate. (S)-3-Hydroxy-3-methylglutaryl-CoA <=> Acetyl-CoA + Acetoacetate (R01360, EC 4.1.3.4). Catalysed by hydroxymethylglutaryl-CoA lyase: BMG03_08220.

[Further reactions]
- 3-Methyl-2-oxobutanoic acid + Thiamin diphosphate => 2-Methyl-1-hydroxypropyl-ThPP. 3-Methyl-2-oxobutanoic acid + Thiamin diphosphate <=> 2-Methyl-1-hydroxypropyl-ThPP + CO2 (R07599, EC 1.2.4.4). Catalysed by 2-oxoisovalerate dehydrogenase E1 component: BMG03_09510.
- 2-Methyl-1-hydroxypropyl-ThPP + Enzyme N6-(lipoyl)lysine <=> [Dihydrolipoyllysine-residue (2-methylpropanoyl)transferase] S-(2-methylpropanoyl)dihydrolipoyllysine + Thiamin diphosphate (R07600, EC 1.2.4.4). Catalysed by 2-oxoisovalerate dehydrogenase E1 component: BMG03_09510.
- (S)-3-Methyl-2-oxopentanoic acid + Thiamin diphosphate => 2-Methyl-1-hydroxybutyl-ThPP. (S)-3-Methyl-2-oxopentanoic acid + Thiamin diphosphate <=> 2-Methyl-1-hydroxybutyl-ThPP + CO2 (R07603, EC 1.2.4.4). Catalysed by 2-oxoisovalerate dehydrogenase E1 component: BMG03_09510.
- Enzyme N6-(lipoyl)lysine + 2-Methyl-1-hydroxybutyl-ThPP => [Dihydrolipoyllysine-residue (2-methylpropanoyl)transferase] S-(2-methylbutanoyl)dihydrolipoyllysine + Thiamin diphosphate. 2-Methyl-1-hydroxybutyl-ThPP + Enzyme N6-(lipoyl)lysine <=> [Dihydrolipoyllysine-residue (2-methylpropanoyl)transferase] S-(2-methylbutanoyl)dihydrolipoyllysine + Thiamin diphosphate (R07604, EC 1.2.4.4). Catalysed by 2-oxoisovalerate dehydrogenase E1 component: BMG03_09510.
- 2-Methylbut-2-enoyl-CoA => (2S,3S)-3-Hydroxy-2-methylbutanoyl-CoA. (2S,3S)-3-Hydroxy-2-methylbutanoyl-CoA <=> 2-Methylbut-2-enoyl-CoA + H2O (R04204, EC 4.2.1.17). Catalysed by 3-hydroxyacyl-CoA dehydrogenase / enoyl-CoA hydratase / 3-hydroxybutyryl-CoA epimerase: BMG03_00650.
- (2S,3S)-3-Hydroxy-2-methylbutanoyl-CoA <=> 2-Methylacetoacetyl-CoA. (2S,3S)-3-Hydroxy-2-methylbutanoyl-CoA + NAD+ <=> 2-Methylacetoacetyl-CoA + NADH + H+ (R04203, EC 1.1.1.35). Catalysed by 3-hydroxyacyl-CoA dehydrogenase / enoyl-CoA hydratase / 3-hydroxybutyryl-CoA epimerase: BMG03_00650.
- 2-Methylacetoacetyl-CoA => Propanoyl-CoA + Acetyl-CoA. Propanoyl-CoA + Acetyl-CoA <=> CoA + 2-Methylacetoacetyl-CoA (R00927, EC 2.3.1.16). Catalysed by acetyl-CoA acyltransferase: BMG03_16905.
- Acetyl-CoA <=> Acetoacetyl-CoA. 2 Acetyl-CoA <=> CoA + Acetoacetyl-CoA (R00238, EC 2.3.1.16, 2.3.1.9). Catalysed by acetyl-CoA C-acetyltransferase: BMG03_16905, BMG03_00645, BMG03_00750, BMG03_09210, BMG03_17205, BMG03_18515.
- 2-Methylprop-2-enoyl-CoA => (S)-3-Hydroxyisobutyryl-CoA. 2-Methylprop-2-enoyl-CoA + H2O <=> (S)-3-Hydroxyisobutyryl-CoA (R04224, EC 4.2.1.17). Catalysed by 3-hydroxyacyl-CoA dehydrogenase / enoyl-CoA hydratase / 3-hydroxybutyryl-CoA epimerase: BMG03_00650.
- (S)-3-Hydroxyisobutyrate <=> (S)-Methylmalonate semialdehyde. (S)-3-Hydroxyisobutyrate + NAD+ <=> (S)-Methylmalonate semialdehyde + NADH + H+ (R05066, EC 1.1.1.31). Catalysed by 3-hydroxyisobutyrate dehydrogenase: BMG03_08955.
- (S)-Methylmalonate semialdehyde => Methylmalonate. (S)-Methylmalonate semialdehyde + NAD+ + H2O <=> Methylmalonate + NADH + H+ (R03869, EC 1.2.1.3). Catalysed by aldehyde dehydrogenase (NAD+): BMG03_02945, BMG03_07245, BMG03_14750, BMG03_18585.
- 3-Methylcrotonyl-CoA <=> 3-Hydroxyisovaleryl-CoA. 3-Hydroxyisovaleryl-CoA <=> 3-Methylcrotonyl-CoA + H2O (R04137, EC 4.2.1.17). Catalysed by 3-hydroxyacyl-CoA dehydrogenase / enoyl-CoA hydratase / 3-hydroxybutyryl-CoA epimerase: BMG03_00650.
- Acetoacetate <=> Acetoacetyl-CoA. Succinyl-CoA + Acetoacetate <=> Succinate + Acetoacetyl-CoA (R00410, EC 2.8.3.5). Catalysed by 3-oxoacid CoA-transferase subunit A: BMG03_03625; 3-oxoacid CoA-transferase subunit B: BMG03_03620, BMG03_16915.
- L-Valine <=> 3-Methyl-2-oxobutanoic acid. L-Valine + 2-Oxoglutarate <=> 3-Methyl-2-oxobutanoic acid + L-Glutamate (R01214, EC 2.6.1.42). Catalysed by branched-chain amino acid aminotransferase: BMG03_14560, BMG03_18195.
- 2-Methyl-3-oxopropanoate => Propanoyl-CoA. 2-Methyl-3-oxopropanoate + CoA + NAD+ <=> Propanoyl-CoA + CO2 + NADH + H+ (R00922, EC 1.2.1.27). Catalysed by malonate-semialdehyde dehydrogenase (acetylating) / methylmalonate-semialdehyde dehydrogenase: BMG03_08430.
- L-Isoleucine <=> (S)-3-Methyl-2-oxopentanoic acid. L-Isoleucine + 2-Oxoglutarate <=> (S)-3-Methyl-2-oxopentanoic acid + L-Glutamate (R02199, EC 2.6.1.42). Catalysed by branched-chain amino acid aminotransferase: BMG03_14560, BMG03_18195.
- L-3-Aminoisobutanoate <=> (S)-Methylmalonate semialdehyde. L-Alanine + (S)-Methylmalonate semialdehyde <=> Pyruvate + L-3-Aminoisobutanoate (R04187, EC 2.6.1.18). Catalysed by beta-alanine--pyruvate transaminase: BMG03_07680.

Name of this pathway: Valine, leucine and isoleucine degradation - Thioclava nitratireducens
KEGG pathway thw00280
Class: Metabolism > Amino acid metabolism

[Modules complete in this genome]
- Propanoyl-CoA metabolism, propanoyl-CoA => succinyl-CoA (M00741)
